Organism: Halarsenatibacter silvermanii. Proteins placed by automatic annotation (unreviewed entries).

Sub-pathway: D-glyceraldehyde 3-phosphate and glycerone phosphate from D-glucose
Step 2 of 4: glucose-6-phosphate isomerase (EC 5.3.1.9). Genes: pgi (SAMN04488692_10293, A0A1G9I1U1)
  alpha-D-glucose 6-phosphate = beta-D-fructose 6-phosphate [RHEA:11816]
Step 3 of 4: 6-phosphofructokinase (EC 2.7.1.11). Genes: pfkA (SAMN04488692_11084, A0A1G9NJI7)
  beta-D-fructose 6-phosphate + ATP = beta-D-fructose 1,6-bisphosphate + ADP + H(+) [RHEA:16109]

Sub-pathway: D-glyceraldehyde 3-phosphate from glycerone phosphate
Step 1 of 1: triose-phosphate isomerase (EC 5.3.1.1). Genes: tpiA (SAMN04488692_12318, A0A1G9RPP5)
  D-glyceraldehyde 3-phosphate = dihydroxyacetone phosphate [RHEA:18585]

Sub-pathway: pyruvate from D-glyceraldehyde 3-phosphate
Step 2 of 5: phosphoglycerate kinase (EC 2.7.2.3). Genes: pgk (SAMN04488692_12319, A0A1G9RQG4)
  (2R)-3-phosphoglycerate + ATP = (2R)-3-phospho-glyceroyl phosphate + ADP [RHEA:14801]
Step 3 of 5: phosphoglycerate mutase (2,3-diphosphoglycerate-dependent) (EC 5.4.2.11); phosphoglycerate mutase (2,3-diphosphoglycerate-independent) (EC 5.4.2.12). Genes: gpmI (SAMN04488692_12317, A0A1G9RP47)
  (2R)-2-phosphoglycerate = (2R)-3-phosphoglycerate [RHEA:15901]
Step 4 of 5: phosphopyruvate hydratase (EC 4.2.1.11). Genes: eno (SAMN04488692_12316, A0A1G9RQ51)
  (2R)-2-phosphoglycerate = phosphoenolpyruvate + H2O [RHEA:10164]
Step 5 of 5: pyruvate kinase (EC 2.7.1.40). Genes: SAMN04488692_11085 (A0A1G9NIK7)
  pyruvate + ATP = phosphoenolpyruvate + ADP + H(+) [RHEA:18157]

Not placed at a step:
Other members. Genes: SAMN04488692_11083 (A0A1G9NID4)

Pathway: glycolysis (carbohydrate degradation) in Halarsenatibacter silvermanii.
